# Protein modification > methylation > protein-S-isoprenylcysteine O-carboxy-methyltransferase

Organism: Eragrostis curvula
Source: MapMan bin assignment (PLAZA 5.0)

Genes assigned to this bin (1):
- EJB05_39411

Identifier: 18.10.4
Parent bin: Protein modification > methylation
